RPSA
Organism: Pan troglodytes

Ligands in cell-cell communication lists:
- APP (Amyloid-beta precursor protein): listed by ConnectomeDB2025; inferred from the human pair; PMID 24990253
- LAMA1: listed by ConnectomeDB2025; inferred from the human pair; PMID 2970671
- LAMA2: listed by ConnectomeDB2025; inferred from the human pair; PMID 2970671
- LAMB2: listed by ConnectomeDB2025; inferred from the human pair; PMID 2970671
- PRND: listed by ConnectomeDB2025; inferred from the human pair; PMID 15246873